Pathway: Riboflavin metabolism - Colletotrichum fioriniae
KEGG pathway cfj00740
Organism: Colletotrichum fioriniae (Eukaryotes > Fungi > Ascomycetes > Sordariomycetes)
Projected from a reference pathway through KEGG orthologs, so not all of it need apply to this organism.
Class: Metabolism > Metabolism of cofactors and vitamins

Riboflavin biosynthesis, fungi, GTP => riboflavin/FMN/FAD (module M00911, partly present):
Step 1: GTP => 2,5-Diamino-6-(5-phospho-D-ribosylamino)pyrimidin-4(3H)-one. GTP + 4 H2O <=> Formate + 2,5-Diamino-6-(5-phospho-D-ribosylamino)pyrimidin-4(3H)-one + 2 Orthophosphate (R00425, EC 3.5.4.25). Catalysed by GTP cyclohydrolase II: CFIO01_11661.
Step 2: 2,5-Diamino-6-(5-phospho-D-ribosylamino)pyrimidin-4(3H)-one => 2,5-Diamino-6-(5-phospho-D-ribitylamino)pyrimidin-4(3H)-one. 2,5-Diamino-6-(5-phospho-D-ribosylamino)pyrimidin-4(3H)-one + NADH + H+ <=> 2,5-Diamino-6-(5-phospho-D-ribitylamino)pyrimidin-4(3H)-one + NAD+ (R09375, EC 1.1.1.302). Catalysed by 2,5-diamino-6-(ribosylamino)-4(3H)-pyrimidinone 5'-phosphate reductase: CFIO01_05397. Alternatively: 2,5-Diamino-6-(5-phospho-D-ribosylamino)pyrimidin-4(3H)-one + NADPH + H+ <=> 2,5-Diamino-6-(5-phospho-D-ribitylamino)pyrimidin-4(3H)-one + NADP+ (R09376, EC 1.1.1.302). Catalysed by 2,5-diamino-6-(ribosylamino)-4(3H)-pyrimidinone 5'-phosphate reductase: CFIO01_05397.
Step 3: 2,5-Diamino-6-(5-phospho-D-ribitylamino)pyrimidin-4(3H)-one => 5-Amino-6-(5'-phospho-D-ribitylamino)uracil. Reaction R09377. No gene is listed for this step.
Step 4: 5-Amino-6-(5'-phospho-D-ribitylamino)uracil => 5-Amino-6-(1-D-ribitylamino)uracil. Reaction R07280. No gene is listed for this step.
Step 5: New starting compound: D-Ribulose 5-phosphate => L-3,4-Dihydroxybutan-2-one 4-phosphate. D-Ribulose 5-phosphate <=> L-3,4-Dihydroxybutan-2-one 4-phosphate + Formate (R07281, EC 4.1.99.12). Catalysed by 3,4-dihydroxy 2-butanone 4-phosphate synthase: CFIO01_11895.
Step 6: 5-Amino-6-(1-D-ribitylamino)uracil + L-3,4-Dihydroxybutan-2-one 4-phosphate => 6,7-Dimethyl-8-(D-ribityl)lumazine. 5-Amino-6-(1-D-ribitylamino)uracil + L-3,4-Dihydroxybutan-2-one 4-phosphate <=> 6,7-Dimethyl-8-(D-ribityl)lumazine + 2 H2O + Orthophosphate (R04457, EC 2.5.1.78). Catalysed by 6,7-dimethyl-8-ribityllumazine synthase: CFIO01_07312.
Step 7: 6,7-Dimethyl-8-(D-ribityl)lumazine => Riboflavin. 2 6,7-Dimethyl-8-(D-ribityl)lumazine <=> Riboflavin + 5-Amino-6-(1-D-ribitylamino)uracil (R00066, EC 2.5.1.9). Catalysed by riboflavin synthase: CFIO01_11131.
Step 8: Riboflavin => FMN. ATP + Riboflavin <=> ADP + FMN (R00549, EC 2.7.1.26). Catalysed by riboflavin kinase: CFIO01_13269.
Step 9: FMN => FAD. ATP + FMN <=> Diphosphate + FAD (R00161, EC 2.7.7.2). Catalysed by FAD synthetase: CFIO01_03385.

Further reactions:
- FMN => Riboflavin. FMN + H2O <=> Riboflavin + Orthophosphate (R00548, EC 3.1.3.2). Catalysed by acid phosphatase: CFIO01_00311, CFIO01_08535; low molecular weight phosphotyrosine protein phosphatase: CFIO01_03546.
- Dimethylallyl phosphate + Reduced FMN => Prenylated FMNH2. Dimethylallyl phosphate + Reduced FMN <=> Prenylated FMNH2 + Orthophosphate (R11225, EC 2.5.1.129). Catalysed by flavin prenyltransferase: CFIO01_10373.
- Dimethylallyl diphosphate => Dimethylallyl phosphate. Dimethylallyl diphosphate + H2O <=> Dimethylallyl phosphate + Orthophosphate (R12896, EC 3.6.1.-). Catalysed by ADP-ribose diphosphatase: CFIO01_06219, CFIO01_09783.

Compounds on the reference map, across all species:
FAD; GTP; FMN; D-Ribulose 5-phosphate; Dimethylallyl diphosphate; Riboflavin; Ribitol; Reduced riboflavin; 5-Amino-6-(5'-phosphoribosylamino)uracil; 2,5-Diamino-6-(5-phospho-D-ribosylamino)pyrimidin-4(3H)-one; FADH2; Prenol; Lumichrome; Reduced FMN; Dimethylbenzimidazole; 6,7-Dimethyl-8-(D-ribityl)lumazine; 5-Amino-6-(5'-phospho-D-ribitylamino)uracil; 5-Amino-6-(1-D-ribitylamino)uracil; 7-Hydroxy-6-methyl-8-ribityllumazine; L-3,4-Dihydroxybutan-2-one 4-phosphate; 2-Amino-5-formylamino-6-(5-phospho-D-ribosylamino)pyrimidin-4(3H)-one; 2,5-Diamino-6-(5-phospho-D-ribitylamino)pyrimidin-4(3H)-one; Dimethylallyl phosphate; Prenylated FMNH2

Related pathways:
- Pentose phosphate pathway; Pentose and glucuronate interconversions; Purine metabolism; Porphyrin metabolism; Terpenoid backbone biosynthesis
